Organism: Lutimonas YSD2104, genome GCF_030503675.1 (Bacteroidota); 1 of 2 orthologous groups of one pathway present.

- AsnB, Asparagine synthetase B (glutamine-hydrolyzing) (COG0367; EC 6.3.5.4): QZH61_RS03435 (WP_302044915.1, 443 aa), QZH61_RS04205 (WP_302045049.1, 657 aa), QZH61_RS11465 (WP_302043465.1, 562 aa)
  L-aspartate + L-glutamine + ATP + H2O = L-asparagine + L-glutamate + AMP + diphosphate + H(+)
Not found in this genome: AsnA (COG2502)

Pathway or system: Asparagine biosynthesis.
